3-deoxy-D-manno-octulosonate biosynthesis in Halomonas alimentaria

Class: Carbohydrate biosynthesis. Proteins placed by automatic annotation (unreviewed entries).

Sub-pathway: 3-deoxy-D-manno-octulosonate from D-ribulose 5-phosphate
Step 2 of 3: 3-deoxy-8-phosphooctulonate synthase (EC 2.5.1.55). Genes: kdsA (GRB96_01345, A0A7X4W2F4)
  D-arabinose 5-phosphate + phosphoenolpyruvate + H2O = 3-deoxy-alpha-D-manno-2-octulosonate-8-phosphate + phosphate [RHEA:14053]
